Pathway: Acarbose and validamycin biosynthesis - Chryseobacterium carnipullorum
KEGG pathway ccau00525
Organism: Chryseobacterium carnipullorum (Prokaryotes > Bacteria > Bacteroidota > Chryseobacterium)
Derived from the reference map by orthology, which does not show that the pathway is active here.
Class: Metabolism > Biosynthesis of other secondary metabolites

## Reactions
- D-Glucose 1-phosphate => dTDP-glucose. dTTP + D-Glucose 1-phosphate <=> Diphosphate + dTDP-glucose (R02328, EC 2.7.7.24). Catalysed by glucose-1-phosphate thymidylyltransferase: EG346_03355, rfbA (EG346_04390).
- dTDP-glucose => dTDP-4-oxo-6-deoxy-D-glucose. dTDP-glucose <=> dTDP-4-oxo-6-deoxy-D-glucose + H2O (R06513, EC 4.2.1.46). Catalysed by dTDP-glucose 4,6-dehydratase: rfbB (EG346_04380).
